# Other glycan degradation - Lotus japonicus
KEGG pathway lja00511
Organism: Lotus japonicus (Eukaryotes > Plants > Eudicots > Pea family)
Derived from the reference map by orthology, which does not show that the pathway is active here.
Class: Metabolism > Glycan biosynthesis and metabolism

Genes
Lj0g3v0171059.1: - [K01190; EC 3.2.1.23]
Lj3g3v0323160.1: - [K12309; EC 3.2.1.23]
Lj3g3v0323160.2: - [K12309; EC 3.2.1.23]
Lj1g3v3183520.1: - [K12373; EC 3.2.1.52]
Lj0g3v0256609.1: - [K12373; EC 3.2.1.52]
Lj1g3v3904360.1: - [K01191; EC 3.2.1.24]
Lj1g3v3904360.2: - [K01191; EC 3.2.1.24]
Lj1g3v3904370.1: - [K01191; EC 3.2.1.24]
Lj0g3v0272729.1: - [K01191; EC 3.2.1.24]
Lj1g3v1442810.1: - [K01191; EC 3.2.1.24]
Lj1g3v1442810.2: - [K01191; EC 3.2.1.24]
Lj1g3v1442810.3: - [K01191; EC 3.2.1.24]
Lj1g3v1442810.4: - [K01191; EC 3.2.1.24]
Lj2g3v2827790.1: - [K01227; EC 3.2.1.96]
Lj6g3v0466940.1: - [K01227; EC 3.2.1.96]
Lj1g3v4657820.1: - [K01206; EC 3.2.1.51]
Lj3g3v3056650.1: - [K01206; EC 3.2.1.51]
Lj0g3v0241729.1: - [K01206; EC 3.2.1.51]
Lj3g3v1113140.1: - [K01206; EC 3.2.1.51]
Lj5g3v2112130.1: - [K15923; EC 3.2.1.51]
Lj3g3v3430150.1: - [K01444; EC 3.5.1.26]
Lj3g3v3430150.2: - [K01444; EC 3.5.1.26]
Lj0g3v0199649.1: - [K17108; EC 3.2.1.45]
Lj5g3v0962390.1: - [K17108; EC 3.2.1.45]
